PpGpp biosynthesis in Cryobacterium suzukii

Class: Purine metabolism. Proteins placed by automatic annotation (unreviewed entries).

Sub-pathway: ppGpp from GTP
Step 1 of 2: GTP diphosphokinase (EC 2.7.6.5). Genes: E3T39_02745 (A0A4R9AJ67)
  GTP + ATP = guanosine 3'-diphosphate 5'-triphosphate + AMP [RHEA:22088]
